Organism: Longicatena caecimuris. Proteins placed by automatic annotation (unreviewed entries).

Sub-pathway: L-histidine from 5-phospho-alpha-D-ribose 1-diphosphate
Step 1 of 9: ATP phosphoribosyltransferase (EC 2.4.2.17). Genes: hisG (EDD61_106107, A0A4R3TF59)
  1-(5-phospho-beta-D-ribosyl)-ATP + diphosphate = 5-phospho-alpha-D-ribose 1-diphosphate + ATP [RHEA:18473]
Step 2 of 9: phosphoribosyl-ATP diphosphatase (EC 3.6.1.31). Genes: hisE (EDD61_10699, A0A4R3TG78)
  1-(5-phospho-beta-D-ribosyl)-ATP + H2O = 1-(5-phospho-beta-D-ribosyl)-5'-AMP + diphosphate + H(+) [RHEA:22828]
Step 3 of 9: phosphoribosyl-AMP cyclohydrolase (EC 3.5.4.19); phosphoribosyl-ATP diphosphatase (EC 3.6.1.31). Genes: hisI (EDD61_106100, A0A4R3TEW5)
  1-(5-phospho-beta-D-ribosyl)-5'-AMP + H2O = 1-(5-phospho-beta-D-ribosyl)-5-[(5-phospho-beta-D-ribosylamino)methylideneamino]imidazole-4-carboxamide [RHEA:20049]
  1-(5-phospho-beta-D-ribosyl)-ATP + H2O = 1-(5-phospho-beta-D-ribosyl)-5'-AMP + diphosphate + H(+) [RHEA:22828]
Step 4 of 9: 1-(5-phosphoribosyl)-5-[(5-phosphoribosylamino)methylideneamino]imidazole-4-carboxamide isomerase (EC 5.3.1.16). Genes: hisA (EDD61_106102, A0A4R3TEX2)
  1-(5-phospho-beta-D-ribosyl)-5-[(5-phospho-beta-D-ribosylamino)methylideneamino]imidazole-4-carboxamide = 5-[(5-phospho-1-deoxy-D-ribulos-1-ylimino)methylamino]-1-(5-phospho-beta-D-ribosyl)imidazole-4-carboxamide [RHEA:15469]
Step 5 of 9: imidazole glycerol-phosphate synthase (EC 4.3.2.10). Genes: hisF (EDD61_106101, A0A4R3TF72)
  5-[(5-phospho-1-deoxy-D-ribulos-1-ylimino)methylamino]-1-(5-phospho-beta-D-ribosyl)imidazole-4-carboxamide + L-glutamine = D-erythro-1-(imidazol-4-yl)glycerol 3-phosphate + 5-amino-1-(5-phospho-beta-D-ribosyl)imidazole-4-carboxamide + L-glutamate + H(+) [RHEA:24793]
Step 5 of 9: imidazole glycerol-phosphate synthase (EC 4.3.2.10); glutaminase (EC 3.5.1.2). Genes: hisH (EDD61_106103, A0A4R3THA7)
  5-[(5-phospho-1-deoxy-D-ribulos-1-ylimino)methylamino]-1-(5-phospho-beta-D-ribosyl)imidazole-4-carboxamide + L-glutamine = D-erythro-1-(imidazol-4-yl)glycerol 3-phosphate + 5-amino-1-(5-phospho-beta-D-ribosyl)imidazole-4-carboxamide + L-glutamate + H(+) [RHEA:24793]
  L-glutamine + H2O = L-glutamate + NH4(+) [RHEA:15889]
Step 6 of 9: imidazoleglycerol-phosphate dehydratase (EC 4.2.1.19). Genes: hisB (EDD61_106104, A0A4V2VKN1)
  D-erythro-1-(imidazol-4-yl)glycerol 3-phosphate = 3-(imidazol-4-yl)-2-oxopropyl phosphate + H2O [RHEA:11040]
Step 8 of 9: histidinol-phosphatase (EC 3.1.3.15). Genes: EDD61_13222 (A0A4R3SXC3), EDD61_104120 (A0A4R3TJL5), EDD61_11417 (A0A4V2VK26)
  L-histidinol phosphate + H2O = L-histidinol + phosphate [RHEA:14465]
Step 9 of 9: histidinol dehydrogenase (EC 1.1.1.23). Genes: hisD (EDD61_106106, A0A4R3THB5)
  L-histidinol + 2 NAD(+) + H2O = L-histidine + 2 NADH + 3 H(+) [RHEA:20641]

Not placed at a step:
Other members. Genes: hisZ (EDD61_106108, A0A4R3TGR2)

Pathway: L-histidine biosynthesis (amino-acid biosynthesis) in Longicatena caecimuris.
